One subsystem of EMBL GEMs Paracoccus homiensis DSM 17862, a genome-scale metabolic model of Paracoccus homiensis DSM 17862: 4 reactions and 8 genes.
The model file names no subsystems; reactions are grouped by the subsystem or pathway that their identifiers have in BiGG, VMH, KEGG or MetaCyc, so a group may be only a fragment of its pathway.

1. Glycerol-3-phosphate dehydrogenase (FAD), EC 1.1.99.5
   FAD + Glycerol 3-phosphate => Dihydroxyacetone phosphate + FADH2  (cytosol)
   Genes: WP_090736132.1 or WP_090736149.1

2. Inositol 2-dehydrogenase, EC 1.1.1.18
   Myo-Inositol + NAD+ => H+ + NADH + 2-Inosose  (cytosol)
   Genes: WP_090736683.1 or WP_090736762.1

3. 3-oxoacid CoA-transferase (Succinyl-CoA: acetoacetate), EC 2.8.3.5
   Acetoacetate + Succinyl-CoA => Acetoacetyl-CoA + Succinate  (cytosol)
   Genes: WP_090732832.1 or WP_090732834.1 or (WP_090732834.1 and WP_090735089.1)

4. Pyruvate,phosphate dikinase., EC 2.7.9.1
   ATP + Phosphate + Pyruvate => AMP + H+ + Phosphoenolpyruvate + Diphosphate  (cytosol)
   Genes: WP_090734567.1

Genes: WP_090736132.1, WP_090736149.1, WP_090736683.1, WP_090736762.1, WP_090732832.1, WP_090732834.1, WP_090735089.1, WP_090734567.1

Subsystem: Central Metabolism